A KEGG organism pathway
Organism: Oryctolagus cuniculus (rabbit) (Eukaryotes > Animals > Mammals > Lagomorpha)
Projected from a reference pathway through KEGG orthologs, so not all of it need apply to this organism.

[Genes]
EGF (100008808): epidermal growth factor [K04357]
TGFA (100009482): transforming growth factor alpha [K08774]
FGF1 (100328898): fibroblast growth factor 1 [K18496]
FGF2 (100009068): fibroblast growth factor 2 [K18497]
FGF10 (100342802): fibroblast growth factor 10 [K04358]
FGF17 (103345488): fibroblast growth factor 17 [K04358]
FGF18 (100340478): fibroblast growth factor 18 [K04358]
FGF5 (100316906): fibroblast growth factor 5 [K04358]
FGF7 (100008681): fibroblast growth factor 7 [K04358]
FGF6 (100346367): fibroblast growth factor 6 [K04358]
FGF9 (100355861): fibroblast growth factor 9 [K04358]
FGF16 (100342742): fibroblast growth factor 16 [K04358]
FGF8 (100008834): fibroblast growth factor 8 [K04358]
FGF4 (100342943): fibroblast growth factor 4 [K04358]
FGF19 (100358328): fibroblast growth factor 19 [K22603]
FGF21 (100356340): fibroblast growth factor 21 [K22429]
FGF23 (100343050): fibroblast growth factor 23 [K22428]
NGF (103350089): nerve growth factor [K02582]
BDNF (100356949): brain derived neurotrophic factor [K04355]
NTF3 (100345073): neurotrophin 3 [K04356]
NTF4 (100355175): neurotrophin 4 [K12457]
INS (100009181): insulin [K04526]
IGF1 (100008668): insulin like growth factor 1 [K05459]
IGF2 (100328792): insulin-like growth factor 2 (somatomedin A) [K13769]
PDGFA (100352388): platelet derived growth factor subunit [K04359]
PDGFB (100358772): platelet derived growth factor subunit [K17386]
PDGFC (100350272): platelet derived growth factor [K05450]

The pathway described above: Ras signaling pathway - Oryctolagus cuniculus (rabbit)
KEGG pathway ocu04014
Class: Environmental Information Processing > Signal transduction

The Ras proteins are GTPases that function as molecular switches for signaling pathways regulating cell proliferation, survival, growth, migration, differentiation or cytoskeletal dynamism. Ras proteins transduce signals from extracellular growth factors by cycling between inactive GDP-bound and active GTP-bound states. The exchange of GTP for GDP on RAS is regulated by guanine nucleotide exchange factors (GEFs) and GTPase-activating proteins (GAPs). Activated RAS (RAS-GTP) regulates multiple cellular functions through effectors including Raf, phosphatidylinositol 3-kinase (PI3K) and Ral guanine nucleotide-dissociation stimulator (RALGDS).
